Styrene degradation - Kinneretia aquatilis
KEGG pathway paqa00643
Organism: Kinneretia aquatilis (Prokaryotes > Bacteria > Betaproteobacteria > Roseateles)
Derived from the reference map by orthology, which does not show that the pathway is active here.
Class: Metabolism > Xenobiotics biodegradation and metabolism

Reactions
Homogentisate => 4-Maleylacetoacetate. Homogentisate + Oxygen <=> 4-Maleylacetoacetate (R02519, EC 1.13.11.5). Catalysed by homogentisate 1,2-dioxygenase: hmgA (K9V56_015680).
4-Maleylacetoacetate <=> 4-Fumarylacetoacetate (R03181, EC 5.2.1.2). Catalysed by maleylacetoacetate isomerase: maiA (K9V56_006455).
4-Fumarylacetoacetate => Fumarate + Acetoacetate. Acetoacetate + Fumarate <=> 4-Fumarylacetoacetate + H2O (R01364, EC 3.7.1.2). Catalysed by fumarylacetoacetase: fahA (K9V56_015675); fumarylacetoacetate (FAA) hydrolase: K9V56_002675.
Acrylamide => Acrylic acid. Acrylic acid + Ammonia <=> Acrylamide + H2O (R05551, EC 3.5.1.4). Catalysed by amidase: K9V56_004730, K9V56_012250.
2-Phenylacetamide => Phenylacetic acid. 2-Phenylacetamide + H2O <=> Phenylacetic acid + Ammonia (R02540, EC 3.5.1.4). Catalysed by amidase: K9V56_004730, K9V56_012250.
